Pathway: Ubiquinone and other terpenoid-quinone biosynthesis - Mariniplasma anaerobium
KEGG pathway manr00130
Organism: Mariniplasma anaerobium (Prokaryotes > Bacteria > Mycoplasmatota > Mariniplasma)
Derived from the reference map by orthology, which does not show that the pathway is active here.
Class: Metabolism > Metabolism of cofactors and vitamins

Reactions
- 2,3-Dimethyl-5-phytylquinol <=> gamma-Tocopherol (R07502, EC 5.5.1.24). Catalysed by tocopherol cyclase: MPAN_016600.
- 2-Methyl-6-phytylquinol <=> delta-Tocopherol (R07503, EC 5.5.1.24). Catalysed by tocopherol cyclase: MPAN_016600.
- 6-Geranylgeranyl-2,3-dimethylbenzene-1,4-diol => gamma-Tocotrienol. gamma-Tocotrienol <=> 6-Geranylgeranyl-2,3-dimethylbenzene-1,4-diol (R10624, EC 5.5.1.24). Catalysed by tocopherol cyclase: MPAN_016600.
- 6-Geranylgeranyl-2-methylbenzene-1,4-diol => delta-Tocotrienol. delta-Tocotrienol <=> 6-Geranylgeranyl-2-methylbenzene-1,4-diol (R10623, EC 5.5.1.24). Catalysed by tocopherol cyclase: MPAN_016600.
